A KEGG organism pathway
Organism: Microcebus murinus (gray mouse lemur) (Eukaryotes > Animals > Mammals > Primates)
Projected from a reference pathway through KEGG orthologs, so not all of it need apply to this organism.

Interactions and regulation (reference wiring, genes placed by orthology)
  Key: -> activation, -| inhibition, => induced expression, =| repressed expression, --- binding, -+- dissociation, ..> indirect effect, -/- lost interaction, ... state change.
  the complex of WASF1 + ABI2 + BRK1 + NCKAP1L/NCKAP1 + CYFIP1/CYFIP2 -> ARPC5 group (ARPC5, ARPC5L, ARPC4, ARPC3, ARPC1B, ARPC1A, ACTR3, ACTR3B, ACTR2, ARPC2)
  ARPC5 group -> ACTB/ACTG1
  WNT16 group (WNT16, WNT4, WNT1, WNT2, WNT2B, WNT3, WNT5B, WNT5A, WNT6, WNT7A, WNT7B, WNT8A, WNT8B, WNT10A, WNT10B, WNT11, WNT9A, WNT9B) -> the complex of LRP6/LRP5/LRP5L + FZD9 group (FZD9, FZD10, FZD2, FZD5, FZD8, FZD3, FZD7, FZD1, FZD4, FZD6)
  the complex of LRP6/LRP5/LRP5L + FZD9 group -> DVL3/DVL1/DVL2
  DVL3/DVL1/DVL2 -| the complex of GSK3B + AXIN1/AXIN2 + APC2/APC
  CDH2 group (CDH2, CDH3, CDH4, CDH5, CDH7, CDH10, CDH11, CDH12, CDH13, CDH15, CDH16, CDH17, CDH18, CDH20, CDH19, CDH26, CDH22, CDH1, 105870175 [CDH23]) -+- CTNND1/CTNND2; CTNNB1
  CTNND1/CTNND2 -> VAV3/VAV1/VAV2
  CTNND1/CTNND2 -| RHOA/105881031 [RHOA]
  VAV3/VAV1/VAV2 -> CDC42; RAC1/RAC2/RAC3
  RHOA/105881031 [RHOA] -> ROCK1/ROCK2
  ROCK1/ROCK2 -> CHUK group (CHUK, IKBKB, IKBKG, 105867131 [IKBKA]) (indirect effect)
  CHUK group phosphorylates NFKBIA
  NFKBIA -+- the complex of NFKB1 + RELA
  CTNNB1 -> CTNNB1 (indirect effect)
  CTNNB1 -+- CTNNA2 group (CTNNA2, CTNNA1, CTNNA3, 105859125 [CTNNA])
  CTNNB1 -> the complex of LEF1 group (LEF1, TCF7, TCF7L2, TCF7L1) + EP300/CREBBP
  CTNNA2 group -| CHUK group
  GSK3B -| CTNNB1 (phosphorylation)
  PCDHB1 group (PCDHB1, PCDHB8, PCDHB7, 105862567 [PCDHB], 105862577 [PCDHB]) -| PTK2B; PTK2
  PTK2B -| RAC1/RAC2/RAC3
  PTK2B -| GSK3B (phosphorylation)
  RAC1/RAC2/RAC3 -> WASF1
  AXIN1/AXIN2 -> the complex of GSK3B + APC2/APC + CSNK1A1/CSNK1A1L
  PPP1R1B -| PPP1CA group (PPP1CA, PPP1CC, PPP1CB, 105856600 [PPP1C], 105868044 [PPP1C])
  CDH2 group --- CTNNB1; JUP; CTNND1/CTNND2
  CDH2 group -> EGFR/ERBB2; FGFR1; MET; FLT4/KDR; IGF1R; PDGFRA/PDGFRB
  CTNND1/CTNND2 -> ARHGAP35
  ARHGAP35 -| RHOA/105881031 [RHOA]
  JUP --- CTNNA2 group
  CTNNA2 group --- AJUBA/LIMD1/WTIP; ACTB/ACTG1; FMN1 group (FMN1, AFDN, LIMA1, TJP1, VCL, ACTN4, ACTN1)
  CTNNA2 group -> the complex of WWC1 + NF2
  AJUBA/LIMD1/WTIP -> the complex of TEAD1/TEAD2/TEAD4 + YAP1/WWTR1 (indirect effect)
  AJUBA/LIMD1/WTIP -| the complex of LATS1/LATS2 + MOB1B/MOB1A
  the complex of LATS1/LATS2 + MOB1B/MOB1A -| the complex of TEAD1/TEAD2/TEAD4 + YAP1/WWTR1 (phosphorylation)
  FMN1 group --- ACTB/ACTG1
  CTNNB1 --- CTNNA2 group
  WWC1 -> the complex of LATS1/LATS2 + MOB1B/MOB1A
  NF2 -> the complex of SAV1 + STK3
  the complex of SAV1 + STK3 -> LATS1/LATS2 (phosphorylation)
  PCDH1 group (PCDH1, PCDH9, PCDH20, PCDH7, PCDH11X) -| PPP1CA group; CTNNB1
  PCDH12 group (PCDH12, PCDH17, PCDH18, PCDH10, PCDH19, 105871581 [PCDH12_17_18], 105871600 [PCDH12_17_18]) -> the complex of GSK3B + APC2/APC + CSNK1A1/CSNK1A1L (indirect effect)
  PCDH12 group -> TAOK1/TAOK3/TAOK2
  PCDH12 group --- CDH2/CDH11
  TAOK1/TAOK3/TAOK2 -> MAP2K3 (phosphorylation)
  MAP2K3 -> MAPK13 group (MAPK13, MAPK14, MAPK11, MAPK12) (phosphorylation)
  MAPK13 group -> the complex of CDH2 + PCDH12 group + TAOK1/TAOK3/TAOK2
  EGFR/ERBB2 -> RRAS2 group (RRAS2, MRAS, HRAS, KRAS, NRAS, RRAS) (indirect effect)
  RRAS2 group -> RAF1
  RAF1 -> MAP2K1/MAP2K2 (phosphorylation)
  MAP2K1/MAP2K2 -> MAPK6/MAPK3/MAPK1 (phosphorylation)
  PCDH12 group --- CDH2; the complex of WASF1 + ABI2 + BRK1 + NCKAP1L/NCKAP1 + CYFIP1/CYFIP2
  the complex of WASF1 + ABI2 + BRK1 + NCKAP1L/NCKAP1 + CYFIP1/CYFIP2 -> ARPC5 group
  ACTB/ACTG1 -> CDH2; GABRR1 group (GABRR1, GABRR2, GABRR3, GABRA6, GABRA2, GABRA4, GABRA1, GABRA3, GABRA5, GABRB2, GABRB1, GABRB3, GABRD, GABRE, GABRG1, GABRG2, GABRG3, GABRP, GABRQ, 109730325 [GABRB]) (indirect effect)
  PCDH12 group --- GABRR1 group
  DSG1 --- ERBIN
  ERBIN -| SHOC2
  SHOC2 -> RRAS2 group
  DSG3 --- PKP1
  PKP1 -| the complex of YWHAZ group (YWHAZ, YWHAB, YWHAQ, YWHAE, YWHAG, YWHAH) + YAP1/WWTR1
  PKP2 -> YAP1/WWTR1 (indirect effect)
  PCDH15 --- 105870175 [CDH23]
  105870175 [CDH23] --- USH1C/USH1G
  USH1C/USH1G --- MYO1D group (MYO1D, MYO1C, MYO1H, MYO1G, MYO1B, MYO1A, MYO1E, MYO1F, MYO7A)
  105870175 [CDH23] --- PCDH15
  PCDH15 --- the complex of LHFPL6 group (LHFPL6, LHFPL5, LHFPL3, LHFPL1, LHFPL4, LHFPL2) + TMIE + TMC5 group (TMC5, TMC7, TMC3, TMC2, TMC8, TMC6, TMC4, 105874783 [TMC]) + CIB2
  WNT16 group -> the complex of LRP6/LRP5/LRP5L + FZD9 group
  the complex of LRP6/LRP5/LRP5L + FZD9 group -> CTNNB1 (indirect effect)
  CTNNB1 -> the complex of LEF1 group + EP300/CREBBP
  the complex of DSG4 group (DSG4, DSG1, DSG2, DSG3) + DSC1/DSC2/DSC3 --- the complex of PKP3/PKP1/PKP2 + DSP + JUP
  the complex of DSG4 group + DSC1/DSC2/DSC3 -> GJA1; SCN3B group (SCN3B, SCN1B, SCN2B, SCN4B, SCN5A) (indirect effect)
  the complex of PKP3/PKP1/PKP2 + DSP + JUP --- KRT18 group (KRT18, KRT9, KRT16, KRT15, KRT17, KRT19, KRT13, KRT36, KRT35, KRT32, KRT40, KRT39, KRT23, KRT20, KRT12, KRT10, KRT28, KRT27, KRT25, KRT26, KRT80, KRT7, KRT75, KRT2, KRT3, KRT76, KRT5, KRT71, KRT72, KRT74, KRT77, KRT4, KRT79, KRT78, KRT8, KRT82, KRT1, KRT84, DES, VIM, 105872035 [KRT1], 105872042 [KRT1], 105872043 [KRT1], 105872044 [KRT1], 105872072 [KRT1], 105872073 [KRT1], 105872191 [KRT1], 105872193 [KRT1], 105872194 [KRT1], 105856556 [KRT2], 105870380 [KRT2], 105870401 [KRT2], 105870405 [KRT2], 105870410 [KRT2], 105870466 [KRT2], 105870509 [KRT2], 105871471 [KRT2], 105871481 [KRT2], 105871485 [KRT2], 105882817 [KRT2])
  JUP -| CTNNB1
  DCHS2/DCHS1 --- FAT4
  FAT4 --- AMOTL1/AMOTL2; the complex of MPDZ + PALS1; ATN1/RERE
  CELSR3/CELSR2/CELSR1 --- the complex of CELSR3/CELSR2/CELSR1 + VANGL2/VANGL1
  FAT3/FAT2/FAT1 --- ATN1/RERE; ABI2 group (ABI2, NCKAP1L, NCKAP1, CYFIP1, CYFIP2, BRK1, WASF1); EVL/ENAH/VASP
  VANGL2/VANGL1 -> PRICKLE3 group (PRICKLE3, PRICKLE1, PRICKLE2, PRICKLE4)
  WNT5B/WNT5A/WNT11 -> the complex of CELSR3/CELSR2/CELSR1 + FZD9 group
  the complex of CELSR3/CELSR2/CELSR1 + FZD9 group -> the complex of DVL3/DVL1/DVL2 + ANKRD6
  the complex of DVL3/DVL1/DVL2 + ANKRD6 -> DAAM2/DAAM1
  the complex of DVL3/DVL1/DVL2 + ANKRD6 -> RAC1/RAC2/RAC3 (indirect effect)
  DAAM2/DAAM1 -+- RHOA/105881031 [RHOA]
  RHOA/105881031 [RHOA] -> MAPK8/MAPK10/MAPK9 (indirect effect)
  RAC1/RAC2/RAC3 -> MAPK8/MAPK10/MAPK9 (indirect effect)

Genes
  WNT2 (105869373): protein Wnt-2 isoform X1 [K00182]
  WNT2B (105878754): protein Wnt-2b isoform X1 [K00182]
  WNT3 (105863673): proto-oncogene Wnt-3 [K00312]
  WNT4 (105873607): protein Wnt-4 isoform X1 [K00408]
  WNT5B (105861590): protein Wnt-5b isoform X1 [K00444]
  WNT5A (105864858): protein Wnt-5a isoform X1 [K00444]
  WNT6 (105857713): protein Wnt-6 isoform X1 [K00445]
  WNT7A (105864522): protein Wnt-7a isoform X1 [K00572]
  WNT7B (105867344): protein Wnt-7b isoform X1 [K00572]
  WNT8A (105862521): protein Wnt-8a isoform X3 [K00714]
  WNT8B (105873639): protein Wnt-8b isoform X1 [K00714]
  WNT9A (105878831): protein Wnt-9a isoform X1 [K01064]
  WNT9B (105881062): wingless-type MMTV integration site family, member 9 [K01064]
  WNT9B (105883515): protein Wnt-9b [K01064]
  WNT10A (105857652): protein Wnt-10a [K01357]
  WNT10B (105868496): protein Wnt-10b [K01357]
  WNT11 (105860401): protein Wnt-11 [K01384]
  WNT16 (105867353): protein Wnt-16 [K01558]
  APC2 (105860762): adenomatous polyposis coli protein 2 isoform X1 [K02085]
  APC (105870856): adenomatous polyposis coli protein isoform X1 [K02085]
  CTNNB1 (105874413): catenin beta-1 [K02105]
  AXIN1 (105856263): axin-1 isoform X1 [K02157]
  FZD2 (105883521): frizzled-2 [K02235]
  FZD3 (105877164): LOW QUALITY PROTEIN: frizzled-3 [K02329]
  DVL3 (105855775): segment polarity protein dishevelled homolog DVL-3 isoform X1 [K02353]
  DVL1 (105877644): segment polarity protein dishevelled homolog DVL-1 isoform X1 [K02353]
  DVL2 (105877972): segment polarity protein dishevelled homolog DVL-2 isoform X1 [K02353]
  FZD4 (105860427): frizzled-4 [K02354]
  FZD5 (105864316): frizzled-5 [K02375]
  FZD8 (105871982): LOW QUALITY PROTEIN: frizzled-8 [K02375]
  FZD6 (105882153): frizzled-6 isoform X1 [K02376]
  FZD7 (105856944): frizzled-7 [K02432]
  FZD1 (105879391): frizzled-1 [K02432]
  NFKB1 (105874819): nuclear factor NF-kappa-B p105 subunit isoform X1 [K02580]
  TCF7 (105869975): LOW QUALITY PROTEIN: transcription factor 7 [K02620]
  HRAS (105874032): GTPase HRas [K02833]
  FZD9 (105858813): frizzled-9 [K02842]
  FZD10 (105872762): frizzled-10 [K02842]
  LRP6 (105865198): low-density lipoprotein receptor-related protein 6 isoform X1 [K03068]
  LRP5 (105867396): low-density lipoprotein receptor-related protein 5 [K03068]
  LRP5L (109730641): LOW QUALITY PROTEIN: low-density lipoprotein receptor-related protein 5-like protein [K03068]
  GSK3B (105879917): glycogen synthase kinase-3 beta isoform X1 [K03083; EC 2.7.11.26]
  WNT1 (105869202): proto-oncogene Wnt-1 [K03209]
  EGFR (105877217): epidermal growth factor receptor isoform X1 [K04361; EC 2.7.10.1]
  FGFR1 (105870403): fibroblast growth factor receptor 1 isoform X1 [K04362; EC 2.7.10.1]
  PDGFRA (105867837): LOW QUALITY PROTEIN: platelet-derived growth factor receptor alpha [K04363; EC 2.7.10.1]
  RAF1 (105882676): RAF proto-oncogene serine/threonine-protein kinase isoform X1 [K04366; EC 2.7.11.1]
  MAP2K1 (105868083): dual specificity mitogen-activated protein kinase kinase 1 [K04368; EC 2.7.12.2]
  MAP2K2 (105873938): dual specificity mitogen-activated protein kinase kinase 2 [K04369; EC 2.7.12.2]
  MAPK6 (105870697): mitogen-activated protein kinase 1/3 [K04371; EC 2.7.11.24]
  MAPK3 (105871124): mitogen-activated protein kinase 3 [K04371; EC 2.7.11.24]
  MAPK1 (105877796): mitogen-activated protein kinase 1 [K04371; EC 2.7.11.24]
  AXIN2 (105861654): axin-2 isoform X1 [K04385]
  RAC1 (105868254): ras-related C3 botulinum toxin substrate 1 isoform X1 [K04392]
  CDC42 (105873610): cell division control protein 42 homolog isoform X1 [K04393]
  STK3 (105869885): serine/threonine-protein kinase 3 isoform X1 [K04412]
  TAOK1 (105857940): serine/threonine-protein kinase TAO1 [K04429; EC 2.7.11.1]
  TAOK3 (105866861): serine/threonine-protein kinase TAO3 isoform X1 [K04429; EC 2.7.11.1]
  TAOK2 (105871108): serine/threonine-protein kinase TAO2 isoform X1 [K04429; EC 2.7.11.1]
  MAP2K3 (105856318): dual specificity mitogen-activated protein kinase kinase 3 [K04432; EC 2.7.12.2]
  MAPK8 (105860097): mitogen-activated protein kinase 8 isoform X1 [K04440; EC 2.7.11.24]
  MAPK10 (105864291): mitogen-activated protein kinase 8/9/10 (c-Jun N-terminal kinase) [K04440; EC 2.7.11.24]
  MAPK9 (105865754): mitogen-activated protein kinase 9 isoform X1 [K04440; EC 2.7.11.24]
  MAPK10 (105874790): mitogen-activated protein kinase 10 isoform X1 [K04440; EC 2.7.11.24]
  MAPK13 (105861389): mitogen-activated protein kinase 13 [K04441; EC 2.7.11.24]
  MAPK14 (105861390): mitogen-activated protein kinase 14 isoform X1 [K04441; EC 2.7.11.24]
  MAPK11 (105885016): mitogen-activated protein kinase 11 isoform X1 [K04441; EC 2.7.11.24]
  MAPK12 (105885017): mitogen-activated protein kinase 12 [K04441; EC 2.7.11.24]
  105867131: inhibitor of nuclear factor kappa-B kinase subunit alpha [K04467; EC 2.7.11.10]
  CHUK (105873508): LOW QUALITY PROTEIN: inhibitor of nuclear factor kappa-B kinase subunit alpha [K04467; EC 2.7.11.10]
  TCF7L1 (105876584): transcription factor 7-like 1 isoform X1 [K04490]
  TCF7L2 (105875160): transcription factor 7-like 2 isoform X1 [K04491]
  LEF1 (105872329): lymphoid enhancer-binding factor 1 isoform X1 [K04492]
  EP300 (105858560): histone acetyltransferase p300 [K04498; EC 2.3.1.48]
  CREBBP (105859673): CREB-binding protein isoform X1 [K04498; EC 2.3.1.48]
  PSEN1 (105858213): presenilin-1 [K04505; EC 3.4.23.-]
  VANGL2 (105862673): vang-like protein 2 [K04510]
  VANGL1 (105869755): vang-like protein 1 [K04510]
  PRICKLE3 (105856416): prickle-like protein 3 isoform X1 [K04511]
  PRICKLE1 (105859740): prickle-like protein 1 [K04511]
  PRICKLE2 (105874271): LOW QUALITY PROTEIN: prickle-like protein 2 [K04511]
  PRICKLE4 (105875861): prickle-like protein 4 isoform X1 [K04511]
  DAAM2 (105878605): LOW QUALITY PROTEIN: disheveled-associated activator of morphogenesis 2 [K04512]
  DAAM1 (105882918): disheveled-associated activator of morphogenesis 1 isoform X1 [K04512]
  RHOA (105874961): transforming protein RhoA [K04513]
  105881031: transforming protein RhoA-like isoform X1 [K04513]
  ROCK1 (105860971): rho-associated protein kinase 1 isoform X1 [K04514; EC 2.7.11.39]
  PSEN2 (105863820): presenilin 2 [K04522; EC 3.4.23.-]
  CELSR1 (105867160): cadherin EGF LAG seven-pass G-type receptor 1 [K04600]
  CELSR2 (105863979): cadherin EGF LAG seven-pass G-type receptor 2 [K04601]
  CELSR3 (105874932): cadherin EGF LAG seven-pass G-type receptor 3 [K04602]
  NFKBIA (105855502): NF-kappa-B inhibitor alpha [K04734]
  RELA (105878531): transcription factor p65 isoform X1 [K04735]
  SCN5A (105866811): voltage-gated sodium channel type V alpha [K04838]
  SCN1B (105877025): voltage-gated sodium channel type I beta [K04845]
  SCN2B (105876059): voltage-gated sodium channel type II beta [K04846]
  SCN3B (105885166): voltage-gated sodium channel type III beta [K04847]
  SCN4B (105876060): voltage-gated sodium channel type IV beta [K04848]
  ERBB2 (105872099): receptor tyrosine-protein kinase erbB-2 [K05083; EC 2.7.10.1]
  IGF1R (105871266): insulin-like growth factor 1 receptor isoform X1 [K05087; EC 2.7.10.1]
  PDGFRB (105858450): platelet-derived growth factor receptor beta [K05089; EC 2.7.10.1]
  FLT4 (105865757): vascular endothelial growth factor receptor 3 isoform X6 [K05097; EC 2.7.10.1]
  KDR (105867839): LOW QUALITY PROTEIN: vascular endothelial growth factor receptor 2 [K05098; EC 2.7.10.1]
  MET (105869368): hepatocyte growth factor receptor isoform X1 [K05099; EC 2.7.10.1]
  105859877: RYK receptor-like tyrosine kinase [K05128; EC 2.7.10.1]
  RYK (105872654): tyrosine-protein kinase RYK [K05128; EC 2.7.10.1]
  GABRA6 (105857924): gamma-aminobutyric acid receptor subunit alpha-6 [K05175]
  GABRA2 (105859333): LOW QUALITY PROTEIN: gamma-aminobutyric acid receptor subunit alpha-2 [K05175]
  GABRA4 (105859338): gamma-aminobutyric acid receptor subunit alpha-4 [K05175]
  GABRA1 (105864847): gamma-aminobutyric acid receptor subunit alpha-1 [K05175]
  GABRA3 (105865773): gamma-aminobutyric acid receptor subunit alpha-3 [K05175]
  GABRA5 (105868903): gamma-aminobutyric acid receptor subunit alpha-5 [K05175]
  GABRB2 (105857935): gamma-aminobutyric acid receptor subunit beta-2 isoform X1 [K05181]
  GABRB1 (105859330): LOW QUALITY PROTEIN: gamma-aminobutyric acid receptor subunit beta-1 [K05181]
  GABRB3 (105868828): gamma-aminobutyric acid receptor subunit beta-3 isoform X1 [K05181]
  109730325: gamma-aminobutyric acid receptor subunit beta-1-like [K05181]
  GABRD (105877683): gamma-aminobutyric acid receptor subunit delta isoform X1 [K05184]
  GABRE (105855139): gamma-aminobutyric acid receptor subunit epsilon [K05185]
  GABRG1 (105859331): gamma-aminobutyric acid receptor subunit gamma-1 isoform X1 [K05186]
  GABRG2 (105864846): gamma-aminobutyric acid receptor subunit gamma-2 isoform X1 [K05186]
  GABRG3 (105868811): gamma-aminobutyric acid receptor subunit gamma-3 isoform X1 [K05186]
  GABRP (105867180): gamma-aminobutyric acid receptor subunit pi isoform X1 [K05189]
  GABRR1 (105863610): gamma-aminobutyric acid receptor subunit rho-1 isoform X1 [K05190]
  GABRR2 (105863620): gamma-aminobutyric acid receptor subunit rho-2 isoform X1 [K05190]
  GABRR3 (105872743): gamma-aminobutyric acid receptor subunit rho-3 [K05190]
  GABRQ (105869850): gamma-aminobutyric acid receptor subunit theta [K05192]
  ATN1 (105868992): atrophin-1 (dentatorubral-pallidoluysian atrophy protein) [K05626]
  RERE (105886081): arginine-glutamic acid dipeptide repeats protein [K05628]
  CDH1 (105858954): LOW QUALITY PROTEIN: cadherin-1 [K05689]
  CTNND1 (105863128): catenin (cadherin-associated protein), delta 1 [K05690]
  CTNNA2 (105859122): catenin alpha-2 isoform X2 [K05691]
  105859125: catenin alpha-2 [K05691]
  CTNNA1 (105862517): catenin alpha-1 isoform X1 [K05691]
  CTNNA3 (105870237): catenin alpha-3 isoform X1 [K05691]
  ACTB (105868294): actin, cytoplasmic 1 [K05692]
  ACTG1 (105884969): actin, cytoplasmic 2 [K05692]
  ACTN4 (105876821): alpha-actinin-4 isoform X1 [K05699]
  ACTN1 (105880257): alpha-actinin-1 isoform X1 [K05699]
  VCL (105868785): vinculin isoform X1 [K05700]
  TJP1 (105871292): tight junction protein ZO-1 isoform X5 [K05701]
  AFDN (105877867): afadin isoform X1 [K05702]
  PTK2 (105855154): focal adhesion kinase 1 [K05725; EC 2.7.10.2]
  VAV3 (105863975): guanine nucleotide exchange factor VAV3 isoform X2 [K05730]
  VAV1 (105869683): proto-oncogene vav isoform X1 [K05730]
  VAV2 (105880820): guanine nucleotide exchange factor VAV2 isoform X1 [K05730]
  ARHGAP35 (105869577): rho GTPase-activating protein 35 [K05732]
  ENAH (105863796): protein enabled homolog isoform X1 [K05746]
  CYFIP1 (105868824): LOW QUALITY PROTEIN: cytoplasmic FMR1-interacting protein 1 [K05749]
  CYFIP2 (105880499): cytoplasmic FMR1-interacting protein 2 isoform X1 [K05749]
  NCKAP1L (105871271): nck-associated protein 1-like [K05750]
  NCKAP1 (105882995): nck-associated protein 1 isoform X1 [K05750]
  ABI2 (105856928): abl interactor 2 isoform X2 [K05751]
  BRK1 (105869052): protein BRICK1 [K05752]
  WASF1 (105864950): wiskott-Aldrich syndrome protein family member 1 isoform X1 [K05753]
  ARPC5 (105855226): actin-related protein 2/3 complex subunit 5 [K05754]
  ARPC5L (105875184): actin-related protein 2/3 complex subunit 5-like protein [K05754]
  ARPC4 (105869040): actin-related protein 2/3 complex subunit 4 [K05755]
  ARPC3 (105880920): actin-related protein 2/3 complex subunit 3 [K05756]
  ARPC1B (105868321): actin-related protein 2/3 complex subunit 1B [K05757]
  ARPC1A (105868322): actin-related protein 2/3 complex subunit 1A [K05757]
  ARPC2 (105857684): actin-related protein 2/3 complex subunit 2 [K05758]
  PTK2B (105877126): protein-tyrosine kinase 2-beta isoform X1 [K05871; EC 2.7.10.2]
  PALS1 (105880235): MAGUK p55 subfamily member 5 isoform X1 [K06091]
  MPDZ (105874099): multiple PDZ domain protein [K06095]
  AMOTL1 (105857356): angiomotin like [K06104]
  AMOTL2 (105884075): angiomotin like [K06104]
  PSENEN (105876914): presenilin enhancer 2 [K06170]
  NCSTN (105862677): nicastrin [K06171]
  APH1B (105868106): gamma-secretase subunit APH-1 [K06172]
  APH1A (105872980): gamma-secretase subunit APH-1 [K06172]
  105856600: serine\/threonine-protein phosphatase PP1-gamma catalytic subunit [K06269; EC 3.1.3.16]
  PPP1CA (105867474): serine/threonine-protein phosphatase PP1-alpha catalytic subunit [K06269; EC 3.1.3.16]
  105868044: serine\/threonine-protein phosphatase PP1-gamma catalytic subunit B-like [K06269; EC 3.1.3.16]
  PPP1CC (105880930): LOW QUALITY PROTEIN: serine/threonine-protein phosphatase PP1-gamma catalytic subunit [K06269; EC 3.1.3.16]
  PPP1CB (105884438): serine/threonine-protein phosphatase PP1-beta catalytic subunit [K06269; EC 3.1.3.16]
  VASP (105869534): vasodilator-stimulated phosphoprotein isoform X1 [K06274]
  CDH5 (105859068): cadherin 5, type 2, VE-cadherin [K06533]
  YWHAE (105857911): 14-3-3 protein epsilon isoform X1 [K06630]
  MOB1B (105883059): MOB kinase activator 1B isoform X1 [K06685]
  MOB1A (105884596): MOB kinase activator 1A isoform X1 [K06685]
  ADAM10 (105881392): disintegrin and metalloproteinase domain-containing protein 10 [K06704; EC 3.4.24.81]
  CDH2 (105855871): cadherin 2, type 1, N-cadherin [K06736]
  CDH3 (105858906): cadherin 3, type 1, P-cadherin [K06796]
  CDH4 (105875707): cadherin 4, type 1, R-cadherin [K06797]
  CDH7 (105862216): cadherin 7, type 2 [K06799]
  CDH10 (105871712): cadherin 10, type 2, T2-cadherin [K06802]
  CDH11 (105858994): cadherin 11, type 2, OB-cadherin [K06803]
  CDH12 (105856621): cadherin 12, type 2, N-cadherin 2 [K06804]
  CDH18 (105856615): cadherin 18, type 2 [K06805]
  CDH19 (105862218): cadherin 19, type 2 [K06806]
  CDH20 (105876738): cadherin 20, type 2 [K06807]
  CDH13 (105859483): cadherin 13, H-cadherin [K06808]
  CDH15 (105855956): cadherin 15, M-cadherin [K06809]
  CDH16 (105859077): cadherin 16, KSP-cadherin [K06810]
  CDH17 (105875671): cadherin-17 [K06811]
  CDH22 (105859283): cadherin 22 [K06812]
  105870175: cadherin-23 isoform X1 [K06813]
  IKBKB (105878144): inhibitor of nuclear factor kappa-B kinase subunit beta isoform X1 [K07209; EC 2.7.11.10]
  IKBKG (105867816): NF-kappa-B essential modulator isoform X1 [K07210]
  GJA1 (105857010): gap junction alpha-1 protein [K07372]
  DSG1 (105881090): desmoglein-1 [K07596]
  DSG2 (105881091): desmoglein 2 [K07597]
  DSG3 (105881086): desmoglein 3 [K07598]
  DSG4 (105881084): desmoglein 4 [K07599]
  DSC1 (105855876): desmocollin 1 [K07600]
  DSC2 (105855872): desmocollin 2 [K07601]
  DSC3 (105855874): desmocollin 3 [K07602]
  KRT18 (105870575): keratin, type I cytoskeletal 18 [K07604]
  KRT9 (105872032): keratin, type I cytoskeletal 9 [K07604]
  KRT16 (105872033): keratin, type I cytoskeletal 16 isoform X1 [K07604]
  KRT15 (105872034): keratin, type I cytoskeletal 15 isoform X1 [K07604]
  105872035: keratin, type I cytoskeletal 14 [K07604]
  KRT17 (105872036): keratin, type I cytoskeletal 17 [K07604]
  KRT19 (105872037): keratin, type I cytoskeletal 19 [K07604]
  KRT13 (105872038): keratin, type I cytoskeletal 13 isoform X1 [K07604]
  KRT36 (105872039): keratin, type I cuticular Ha6 [K07604]
  KRT35 (105872040): keratin, type I cuticular Ha5 [K07604]
  KRT32 (105872041): keratin, type I cuticular Ha2 [K07604]
  105872042: keratin, type I cuticular Ha1 [K07604]
  105872043: LOW QUALITY PROTEIN: keratin, type I cuticular Ha4-like [K07604]
  105872044: keratin, type I cuticular Ha3-I [K07604]
  KRT40 (105872061): keratin, type I cytoskeletal 40 [K07604]
  KRT39 (105872062): keratin, type I cytoskeletal 39 [K07604]
  KRT23 (105872063): keratin, type I cytoskeletal 23 [K07604]
  KRT20 (105872064): keratin, type I cytoskeletal 20 [K07604]
  KRT12 (105872065): keratin, type I cytoskeletal 12 [K07604]
  KRT10 (105872066): keratin, type I cytoskeletal 10 [K07604]
  KRT28 (105872067): keratin, type I cytoskeletal 28 [K07604]
  KRT27 (105872068): keratin, type I cytoskeletal 27 [K07604]
  KRT25 (105872070): keratin, type I cytoskeletal 25 [K07604]
  KRT26 (105872071): keratin, type I cytoskeletal 26 [K07604]
  105872072: keratin, type I cytoskeletal 24-like [K07604]
  105872073: keratin, type I cytoskeletal 24-like [K07604]
  105872191: keratin, type I cuticular Ha8-like [K07604]
  105872193: keratin, type I cuticular Ha7-like [K07604]
  105872194: keratin, type I cuticular Ha3-I-like [K07604]
  105856556: LOW QUALITY PROTEIN: keratin, type II cytoskeletal 6A-like [K07605]
  KRT80 (105870369): keratin, type II cytoskeletal 80 isoform X1 [K07605]
  105870380: keratin, type II cuticular Hb1 [K07605]
  KRT7 (105870386): keratin, type II cytoskeletal 7 [K07605]
  105870401: keratin, type II cuticular 87 [K07605]
  105870405: LOW QUALITY PROTEIN: keratin, type II cuticular Hb5-like [K07605]
  105870410: keratin, type II cuticular Hb5 [K07605]
  KRT75 (105870419): keratin, type II cytoskeletal 75 [K07605]
  KRT2 (105870426): keratin, type II cytoskeletal 2 epidermal isoform X1 [K07605]
  KRT3 (105870439): keratin, type II cytoskeletal 3 [K07605]
  KRT76 (105870449): keratin, type II cytoskeletal 2 oral isoform X1 [K07605]
  KRT5 (105870459): keratin, type II cytoskeletal 5 [K07605]
  105870466: keratin, type II cytoskeletal 73 [K07605]
  KRT71 (105870470): keratin, type II cytoskeletal 71 [K07605]
  KRT72 (105870478): keratin, type II cytoskeletal 72 isoform X1 [K07605]
  KRT74 (105870496): keratin, type II cytoskeletal 74 [K07605]
  KRT77 (105870508): keratin, type II cytoskeletal 1b [K07605]
  105870509: keratin, type II cytoskeletal 6A [K07605]
  KRT4 (105870519): keratin, type II cytoskeletal 4 isoform X1 [K07605]
  KRT79 (105870546): keratin, type II cytoskeletal 79 [K07605]
  KRT78 (105870554): keratin, type II cytoskeletal 78 [K07605]
  KRT8 (105870561): keratin, type II cytoskeletal 8 [K07605]
  KRT82 (105871453): keratin, type II cuticular Hb2 [K07605]
  105871471: LOW QUALITY PROTEIN: keratin, type II cytoskeletal 6A-like [K07605]
  KRT1 (105871475): keratin, type II cytoskeletal 1 [K07605]
  105871481: keratin, type II cytoskeletal 2 oral-like [K07605]
  105871485: keratin, type II cytoskeletal 2 oral-like [K07605]
  KRT84 (105871547): keratin, type II cuticular Hb4 [K07605]
  105882817: LOW QUALITY PROTEIN: keratin, type II cytoskeletal 8-like [K07605]
  VIM (105865304): vimentin [K07606]
  DES (105857664): desmin [K07610]
  KRAS (105857286): GTPase KRas isoform X1 [K07827]
  NRAS (105878710): GTPase NRas [K07828]
  RRAS (105865643): ras-related protein R-Ras isoform X1 [K07829]
  RRAS2 (105880000): ras-related protein R-Ras2 [K07830]
  MRAS (105862669): ras-related protein M-Ras isoform X1 [K07831]
  RAC2 (105883746): ras-related C3 botulinum toxin substrate 2 isoform X1 [K07860]
  RAC3 (105878067): ras-related C3 botulinum toxin substrate 3 isoform X1 [K07861]
  LATS1 (105868651): serine/threonine-protein kinase LATS1 isoform X1 [K08791; EC 2.7.11.1]
  LATS2 (105878863): serine/threonine-protein kinase LATS2 isoform X1 [K08791; EC 2.7.11.1]
  CSNK1A1 (105858435): casein kinase I isoform X1 [K08957; EC 2.7.11.1]
  CSNK1A1L (105862086): casein kinase I [K08957; EC 2.7.11.1]
  TEAD1 (105859948): transcriptional enhancer factor TEF-1 isoform X1 [K09448]
  TEAD2 (105865670): transcriptional enhancer factor TEF-4 isoform X1 [K09448]
  TEAD4 (105881476): transcriptional enhancer factor TEF-3 isoform X1 [K09448]
  JUP (105872026): junction plakoglobin [K10056]
  MYO1D (105854911): unconventional myosin-Id isoform X1 [K10356]
  MYO1C (105857913): unconventional myosin-Ic isoform X1 [K10356]
  MYO1H (105866892): unconventional myosin-Ih [K10356]
  MYO1G (105870658): unconventional myosin-Ig [K10356]
  MYO1B (105877911): unconventional myosin-Ib isoform X1 [K10356]
  MYO1A (105877962): unconventional myosin-Ia [K10356]
  MYO1E (105881363): unconventional myosin-Ie [K10356]
  MYO1F (105885672): unconventional myosin-If [K10356]
  MYO7A (105860339): unconventional myosin-VIIa [K10359]
  FMN1 (105872383): formin-1 isoform X1 [K10367]
  DSP (105865208): desmoplakin isoform X1 [K10381]
  PKP1 (105859995): plakophilin-1 isoform X1 [K10387]
  PKP2 (105884877): plakophilin 2 [K12642]
  ERBIN (105882030): erbb2-interacting protein [K12796]
  PPP1R1B (105872106): protein phosphatase 1 regulatory subunit 1B [K15494]
  YWHAZ (105869900): 14-3-3 protein zeta/delta [K16197]
  YWHAB (105879966): 14-3-3 protein beta/alpha [K16197]
  YWHAQ (105882933): 14-3-3 protein theta [K16197]
  YWHAG (105868392): 14-3-3 protein gamma [K16198]
  YWHAH (105870971): 14-3-3 protein eta [K16198]
  105862567: protocadherin beta-15 isoform X1 [K16494]
  PCDHB1 (105862568): protocadherin beta-1 [K16494]
  PCDHB8 (105862569): protocadherin beta-8 [K16494]
  PCDHB7 (105862571): protocadherin beta-7 [K16494]
  105862577: protocadherin beta-16 [K16494]
  PCDH1 (105862626): protocadherin-1 isoform X1 [K16498]
  PCDH9 (105863041): protocadherin-9 isoform X1 [K16498]
  PCDH20 (105863055): protocadherin-20 [K16498]
  PCDH7 (105872879): protocadherin-7 isoform X1 [K16498]
  PCDH11X (105879635): protocadherin-11 X-linked [K16498]
  PCDH12 (105862646): protocadherin 12/17/18, delta 2 [K16499]
  PCDH17 (105863049): protocadherin 12/17/18, delta 2 [K16499]
  105871581: protocadherin 12/17/18, delta 2 [K16499]
  105871600: protocadherin 12/17/18, delta 2 [K16499]
  PCDH18 (105872369): protocadherin 12/17/18, delta 2 [K16499]
  PCDH10 (105872373): protocadherin 12/17/18, delta 2 [K16499]
  PCDH19 (105872946): protocadherin 12/17/18, delta 2 [K16499, K28837]
  PCDH15 (105870293): protocadherin-15 [K16500]
  FAT3 (105857335): protocadherin Fat 1/3 [K16506]
  FAT2 (105858039): protocadherin Fat 1/3 [K16506]
  FAT1 (105882466): protocadherin Fat 1/3 [K16506]
  DCHS2 (105881783): protocadherin-23 isoform X1 [K16507]
  DCHS1 (105883442): protocadherin-16 [K16507]
  FAT4 (105882088): protocadherin Fat 4 isoform X2 [K16669]
  AJUBA (105864705): LIM domain-containing protein ajuba [K16682]
  LIMD1 (105874456): LIM domain-containing protein 1 isoform X1 [K16682]
  WTIP (105876964): LOW QUALITY PROTEIN: Wilms tumor protein 1-interacting protein [K16682]
  NF2 (105870911): merlin isoform X1 [K16684]
  WWC1 (109729996): protein KIBRA isoform X1 [K16685]
  SAV1 (105867638): protein salvador homolog 1 isoform X1 [K16686]
  YAP1 (105874572): transcriptional coactivator YAP1 isoform X1 [K16687]
  WWTR1 (105881251): WW domain-containing transcription regulator protein 1 [K16820]
  ACTR2 (105871538): actin-related protein 2 isoform X2 [K17260]
  ROCK2 (105880217): rho-associated protein kinase 2 isoform X1 [K17388; EC 2.7.11.39]
  ACTR3 (105857249): actin-related protein 3 [K18584]
  ACTR3B (105883205): actin-related protein 3B isoform X1 [K18584]
  SHOC2 (105874950): leucine-rich repeat protein SHOC2 [K19613]
  ANKRD6 (105863621): ankyrin repeat domain-containing protein 6 [K21435]
  USH1C (105879979): harmonin [K21877]
  USH1G (105878915): Usher syndrome type-1G protein [K21878]
  TMC5 (105855192): transmembrane channel-like protein [K21988]
  TMC7 (105855206): transmembrane channel-like protein [K21988]
  TMC3 (105864188): transmembrane channel-like protein [K21988]
  TMC2 (105865789): transmembrane channel-like protein [K21988]
  TMC8 (105866690): transmembrane channel-like protein [K21988]
  TMC6 (105866707): transmembrane channel-like protein [K21988]
  TMC4 (105874707): transmembrane channel-like protein [K21988]
  105874783: transmembrane channel-like protein [K21988]
  CDH26 (105864835): cadherin 26 [K22658]
  LIMA1 (105869877): LIM domain and actin-binding protein 1 isoform X1 [K23026]
  EVL (105861544): Ena/VASP-like protein [K23487]
  CTNND2 (105885376): catenin delta-2 isoform X1 [K23491]
  CIB2 (105856551): calcium and integrin-binding protein 2 [K23837]
  LHFPL6 (105859087): LHFPL tetraspan subfamily member protein [K23893]
  LHFPL5 (105861446): LHFPL tetraspan subfamily member protein [K23893]
  LHFPL3 (105861483): LHFPL tetraspan subfamily member protein [K23893]
  LHFPL1 (105862974): LHFPL tetraspan subfamily member protein [K23893]
  LHFPL4 (105869094): LHFPL tetraspan subfamily member protein [K23893]
  LHFPL2 (105872620): LHFPL tetraspan subfamily member protein [K23893]
  TMIE (105874883): transmembrane inner ear expressed protein [K23907]
  PKP3 (105874068): plakophilin 3 [K28841]

Name of this pathway: Cadherin signaling - Microcebus murinus (gray mouse lemur)
KEGG pathway mmur04519
